Organism: Hordeum vulgare
Source: MapMan bin assignment (PLAZA 5.0)

Genes assigned to this bin (7):
Horvu_MOREX_1H01G455300, Horvu_MOREX_2H01G621300, Horvu_MOREX_3H01G540200, Horvu_MOREX_4H01G045300, Horvu_MOREX_4H01G053000, Horvu_MOREX_5H01G000100, Horvu_MOREX_6H01G414700

MapMan bin: Protein modification > phosphorylation > CMGC protein kinase superfamily > protein kinase (DYRK)
Identifier: 18.4.3.3
Parent bin: Protein modification > phosphorylation > CMGC protein kinase superfamily
